Organism: Cardamine hirsuta
Source: MapMan bin assignment (PLAZA 5.0)

Genes assigned to this bin (2):
- CARHR168750
- CARHR235350

MapMan bin: Protein biosynthesis > mRNA quality control > NGD No-Go Decay > DOM34-HBS1 aberrant mRNA detection complex > component DOM34/LML1
Identifier: 17.3.3.1.1
Parent bin: Protein biosynthesis > mRNA quality control > NGD No-Go Decay > DOM34-HBS1 aberrant mRNA detection complex
